Trichuris-muris-Bay-2023-iTMU798 (StochasticBiology/MROs): Pyruvate metabolism
Organism: Trichuris muris
9 reactions and 9 genes.
The model file names no subsystems; reactions are grouped by the subsystem or pathway that their identifiers have in BiGG, VMH, KEGG or MetaCyc, so a group may be only a fragment of its pathway.

- ATP + CoA + acetate => acetyl-CoA + AMP + diphosphate in the cytosol. RHEA:23176 (EC 6.2.1.1), encoded by TMUE_2000009605. Rhea 23176; KEGG R00235; MetaNetX MNXR95413.
- acetyl-CoA + H2O + glyoxylate => H(+) + CoA + (S)-malate in the cytosol. RHEA:18181 (EC 2.3.3.9), encoded by TMUE_3000012610. Rhea 18181; KEGG R00472; MetaNetX MNXR101347.
- NAD(+) + (S)-lactate <=> pyruvate + NADH + H(+) in the cytosol. RHEA:23444 (EC 1.1.1.27), encoded by TMUE_1000005352. Rhea 23444; KEGG R00703; MetaNetX MNXR101040.
- NAD(+) + ethanol <=> acetaldehyde + NADH + H(+) in the cytosol. RHEA:25290 (EC 1.1.1.1), encoded by TMUE_3000012955 or TMUE_3000012058 or TMUE_3000014191. Rhea 25290; KEGG R00754; MetaNetX MNXR95725.
- acetyl-CoA + H2O + glyoxylate => H(+) + CoA + (S)-malate in the mitochondria. RHEA:18181 (EC 2.3.3.9), encoded by TMUE_3000012610. Rhea 18181; KEGG R00472; MetaNetX MNXR101347.
- NADP(+) + (S)-malate => pyruvate + NADPH + CO2 in the mitochondria. RHEA:18253 (EC 1.1.1.40), encoded by TMUE_0000001488 or TMUE_3000011970. Rhea 18253; KEGG R00216; MetaNetX MNXR101443.
- pyruvate + ATP + hydrogencarbonate => oxaloacetate + ADP + phosphate + H(+) in the mitochondria. RHEA:20844 (EC 6.4.1.1), encoded by TMUE_3000012437. Rhea 20844; KEGG R00344; MetaNetX MNXR102391.
- ATP + propanoate + CoA => propanoyl-CoA + AMP + diphosphate in the cytosol. RHEA:20373 (EC 6.2.1.17), encoded by TMUE_2000009605. Rhea 20373; KEGG R00925; MetaNetX MNXR106753, MNXR95222.
- oxaloacetate + H(+) => pyruvate + CO2 in the cytosol. RHEA:15641 (EC 1.1.1.38, 1.1.1.40, 4.1.1.112), encoded by TMUE_0000001488 or TMUE_3000011970. Rhea 15641; KEGG R00217.

Genes: TMUE_3000012437, TMUE_2000009605, TMUE_1000005352, TMUE_3000012955, TMUE_3000012058, TMUE_3000014191, TMUE_3000012610, TMUE_0000001488, TMUE_3000011970